Pathway: Aminoacyl-tRNA biosynthesis - Borreliella carolinensis
KEGG pathway bcaz00970
Organism: Borreliella carolinensis (Prokaryotes > Bacteria > Spirochaetota > Borreliella)
Derived from the reference map by orthology, which does not show that the pathway is active here.
Class: Genetic Information Processing > Translation

Reactions:
- L-Tyrosine => L-Tyrosyl-tRNA(Tyr). ATP + L-Tyrosine + tRNA(Tyr) <=> AMP + Diphosphate + L-Tyrosyl-tRNA(Tyr) (R02918, EC 6.1.1.1). Catalysed by tyrosyl-tRNA synthetase: tyrS (QIA18_02120).
- L-Alanine => L-Alanyl-tRNA. ATP + L-Alanine + tRNA(Ala) <=> AMP + Diphosphate + L-Alanyl-tRNA (R03038, EC 6.1.1.7). Catalysed by alanyl-tRNA synthetase: QIA18_01405.
- L-Arginine => L-Arginyl-tRNA(Arg). ATP + L-Arginine + tRNA(Arg) <=> AMP + Diphosphate + L-Arginyl-tRNA(Arg) (R03646, EC 6.1.1.19). Catalysed by arginyl-tRNA synthetase: argS (QIA18_03260).
- L-Asparagine => L-Asparaginyl-tRNA(Asn). ATP + L-Asparagine + tRNA(Asn) <=> AMP + Diphosphate + L-Asparaginyl-tRNA(Asn) (R03648, EC 6.1.1.22). Catalysed by asparaginyl-tRNA synthetase: asnS (QIA18_00810).
- L-Asparaginyl-tRNA(Asn) => L-Aspartyl-tRNA(Asn). L-Asparaginyl-tRNA(Asn) + L-Glutamate + Orthophosphate + ADP <=> L-Aspartyl-tRNA(Asn) + L-Glutamine + ATP + H2O (R04212, EC 6.3.5.6). Catalysed by aspartyl-tRNA(Asn)/glutamyl-tRNA(Gln) amidotransferase subunit A: gatA (QIA18_01990); aspartyl-tRNA(Asn)/glutamyl-tRNA(Gln) amidotransferase subunit B: gatB (QIA18_01985); aspartyl-tRNA(Asn)/glutamyl-tRNA(Gln) amidotransferase subunit C: gatC (QIA18_01995).
- L-Cysteine => L-Cysteinyl-tRNA(Cys). ATP + L-Cysteine + tRNA(Cys) <=> AMP + Diphosphate + L-Cysteinyl-tRNA(Cys) (R03650, EC 6.1.1.16). Catalysed by cysteinyl-tRNA synthetase: QIA18_03285.
- Glutaminyl-tRNA => L-Glutamyl-tRNA(Gln). Glutaminyl-tRNA + L-Glutamate + Orthophosphate + ADP <=> L-Glutamyl-tRNA(Gln) + L-Glutamine + ATP + H2O (R03905, EC 6.3.5.7). Catalysed by aspartyl-tRNA(Asn)/glutamyl-tRNA(Gln) amidotransferase subunit A: gatA; aspartyl-tRNA(Asn)/glutamyl-tRNA(Gln) amidotransferase subunit B: gatB; aspartyl-tRNA(Asn)/glutamyl-tRNA(Gln) amidotransferase subunit C: gatC.
- Glycine => Glycyl-tRNA(Gly). ATP + Glycine + tRNA(Gly) <=> AMP + Diphosphate + Glycyl-tRNA(Gly) (R03654, EC 6.1.1.14). Catalysed by glycyl-tRNA synthetase: QIA18_02125.
- L-Histidine => L-Histidyl-tRNA(His). ATP + L-Histidine + tRNA(His) <=> AMP + Diphosphate + L-Histidyl-tRNA(His) (R03655, EC 6.1.1.21). Catalysed by histidyl-tRNA synthetase: hisS (QIA18_00980).
- L-Isoleucine => L-Isoleucyl-tRNA(Ile). ATP + L-Isoleucine + tRNA(Ile) <=> AMP + Diphosphate + L-Isoleucyl-tRNA(Ile) (R03656, EC 6.1.1.5). Catalysed by isoleucyl-tRNA synthetase: ileS (QIA18_04500).
- L-Leucine => L-Leucyl-tRNA. ATP + L-Leucine + tRNA(Leu) <=> AMP + Diphosphate + L-Leucyl-tRNA (R03657, EC 6.1.1.4). Catalysed by leucyl-tRNA synthetase: leuS (QIA18_01555).
- L-Lysine => L-Lysyl-tRNA. ATP + L-Lysine + tRNA(Lys) <=> AMP + Diphosphate + L-Lysyl-tRNA (R03658, EC 6.1.1.6). Catalysed by lysyl-tRNA synthetase, class I: lysS (QIA18_03620).
- L-Methionine => L-Methionyl-tRNA. ATP + L-Methionine + tRNA(Met) <=> AMP + Diphosphate + L-Methionyl-tRNA (R03659, EC 6.1.1.10). Catalysed by methionyl-tRNA synthetase: metG (QIA18_03225).
- L-Methionyl-tRNA + 10-Formyltetrahydrofolate <=> Tetrahydrofolate + N-Formylmethionyl-tRNA (R03940, EC 2.1.2.9). Catalysed by methionyl-tRNA formyltransferase: fmt (QIA18_00630).
- L-Phenylalanine => L-Phenylalanyl-tRNA(Phe). ATP + L-Phenylalanine + tRNA(Phe) <=> AMP + Diphosphate + L-Phenylalanyl-tRNA(Phe) (R03660, EC 6.1.1.20). Catalysed by phenylalanyl-tRNA synthetase alpha chain: QIA18_02865; phenylalanyl-tRNA synthetase beta chain: pheT (QIA18_02870).
- L-Proline => L-Prolyl-tRNA(Pro). ATP + L-Proline + tRNA(Pro) <=> AMP + Diphosphate + L-Prolyl-tRNA(Pro) (R03661, EC 6.1.1.15). Catalysed by prolyl-tRNA synthetase: proS (QIA18_02290).
- L-Serine => L-Seryl-tRNA(Ser). ATP + L-Serine + tRNA(Ser) <=> AMP + Diphosphate + L-Seryl-tRNA(Ser) (R03662, EC 6.1.1.11). Catalysed by seryl-tRNA synthetase: serS (QIA18_01430).
- L-Threonine => L-Threonyl-tRNA(Thr). ATP + L-Threonine + tRNA(Thr) <=> AMP + Diphosphate + L-Threonyl-tRNA(Thr) (R03663, EC 6.1.1.3). Catalysed by threonyl-tRNA synthetase: thrS (QIA18_03930).
- L-Tryptophan => L-Tryptophanyl-tRNA(Trp). ATP + L-Tryptophan + tRNA(Trp) <=> AMP + Diphosphate + L-Tryptophanyl-tRNA(Trp) (R03664, EC 6.1.1.2). Catalysed by tryptophanyl-tRNA synthetase: trpS (QIA18_00340).
- L-Valine => L-Valyl-tRNA(Val). ATP + L-Valine + tRNA(Val) <=> AMP + Diphosphate + L-Valyl-tRNA(Val) (R03665, EC 6.1.1.9). Catalysed by valyl-tRNA synthetase: valS (QIA18_04015).
- L-Aspartate => L-Aspartyl-tRNA(Asp). tRNA(Asp) + L-Aspartate + ATP <=> L-Aspartyl-tRNA(Asp) + Diphosphate + AMP (R05577, EC 6.1.1.12). Catalysed by aspartyl-tRNA synthetase: aspS (QIA18_02520).
- L-Glutamate => L-Glutamyl-tRNA(Glu). tRNA(Glu) + L-Glutamate + ATP <=> L-Glutamyl-tRNA(Glu) + Diphosphate + AMP (R05578, EC 6.1.1.17). Catalysed by glutamyl-tRNA synthetase: gltX (QIA18_02130).
- L-Serine => L-Seryl-tRNA(Sec). ATP + L-Serine + tRNA(Sec) <=> AMP + Diphosphate + L-Seryl-tRNA(Sec) (R08218, EC 6.1.1.11). Catalysed by seryl-tRNA synthetase: serS.

Other genes on the map:
- QIA18_02415: tRNA-Ala [K14218]
- QIA18_02605: tRNA-Arg [K14219]
- QIA18_03340: tRNA-Arg [K14219]
- QIA18_04055: tRNA-Arg [K14219]
- QIA18_03445: tRNA-Asn [K14220]
- QIA18_03480: tRNA-Asp [K14221]
- QIA18_01295: tRNA-Cys [K14222]
- QIA18_04265: tRNA-Gln [K14223]
- QIA18_00550: tRNA-Gly [K14225]
- QIA18_03350: tRNA-Gly [K14225]
- QIA18_03335: tRNA-His [K14226]
- QIA18_02410: tRNA-Ile [K14227]
- QIA18_01550: tRNA-Leu [K14228]
- QIA18_03140: tRNA-Leu [K14228]
- QIA18_03345: tRNA-Leu [K14228]
- QIA18_02960: tRNA-Lys [K14229]
- QIA18_02965: tRNA-Lys [K14229]
- QIA18_03385: tRNA-Met [K14230]
- QIA18_03415: tRNA-Met [K14230]
- QIA18_01315: tRNA-Phe [K14231]
- QIA18_01320: tRNA-Phe [K14231]
- QIA18_04050: tRNA-Pro [K14232]
- QIA18_02590: tRNA-Ser [K14233]
- QIA18_02595: tRNA-Ser [K14233]
- QIA18_02260: tRNA-Thr [K14234]
- QIA18_03865: tRNA-Thr [K14234]
- QIA18_02250: tRNA-Trp [K14235]
- QIA18_03870: tRNA-Tyr [K14236]
- QIA18_03770: tRNA-Val [K14237]
